Citrate cycle (TCA cycle) - Caproiciproducens sp. NJN-50
KEGG pathway capr00020
Organism: Caproiciproducens sp. NJN-50 (Prokaryotes > Bacteria > Clostridia > Caproiciproducens)
Genes are placed on KEGG's reference pathway by orthology. The organism may not use every step.
Class: Metabolism > Carbohydrate metabolism

The citrate cycle (TCA cycle, Krebs cycle) is an important aerobic pathway for the final steps of the oxidation of carbohydrates and fatty acids. The cycle starts with acetyl-CoA, the activated form of acetate, derived from glycolysis and pyruvate oxidation for carbohydrates and from beta oxidation of fatty acids. The two-carbon acetyl group in acetyl-CoA is transferred to the four-carbon compound of oxaloacetate to form the six-carbon compound of citrate. In a series of reactions two carbons in citrate are oxidized to CO2 and the reaction pathway supplies NADH for use in the oxidative phosphorylation and other metabolic processes. The pathway also supplies important precursor metabolites including 2-oxoglutarate. At the end of the cycle the remaining four-carbon part is transformed back to oxaloacetate. According to the genome sequence data, many organisms seem to lack genes for the full cycle, but contain genes for specific segments.

Citrate cycle, first carbon oxidation, oxaloacetate => 2-oxoglutarate (module M00010, complete in this genome)
Step 1: Oxaloacetate + Acetyl-CoA <=> Citrate. Citrate + CoA <=> Acetyl-CoA + H2O + Oxaloacetate (R00351, EC 2.3.3.1). Catalysed by citrate synthase: EQM14_05025, EQM14_06500.
Step 2: Citrate <=> Isocitrate. Citrate <=> cis-Aconitate + H2O (R01325, EC 4.2.1.3). Catalysed by aconitate hydratase: EQM14_05355, EQM14_08450. Then: Isocitrate <=> cis-Aconitate + H2O (R01900, EC 4.2.1.3). Catalysed by aconitate hydratase: EQM14_05355, EQM14_08450. Alternatively: Citrate <=> Isocitrate (R01324, EC 4.2.1.3). Catalysed by aconitate hydratase: EQM14_05355, EQM14_08450.
Step 3: Isocitrate => 2-Oxoglutarate. Isocitrate + NADP+ <=> Oxalosuccinate + NADPH + H+ (R01899, EC 1.1.1.42). Catalysed by isocitrate dehydrogenase: EQM14_08440. Then: Oxalosuccinate <=> 2-Oxoglutarate + CO2 (R00268, EC 1.1.1.42). Catalysed by isocitrate dehydrogenase: EQM14_08440. Alternatively: Isocitrate + NADP+ <=> 2-Oxoglutarate + CO2 + NADPH + H+ (R00267, EC 1.1.1.42). Catalysed by isocitrate dehydrogenase: EQM14_08440. Alternatively: Isocitrate + NAD+ <=> 2-Oxoglutarate + CO2 + NADH + H+ (R00709, EC 1.1.1.41). Catalysed by isocitrate dehydrogenase (NAD+): EQM14_05365.

Citrate cycle (TCA cycle, Krebs cycle) (module M00009, partly present)
Step 1: Acetyl-CoA + Oxaloacetate <=> Citrate. Reaction R00351 (EQM14_05025, EQM14_06500), as in step 1 of module M00010.
Step 2: Citrate <=> Isocitrate. Reaction R01325 (EQM14_05355, EQM14_08450), as in step 2 of module M00010. Then: Reaction R01900 (EQM14_05355, EQM14_08450), as in step 2 of module M00010. Alternatively: Reaction R01324 (EQM14_05355, EQM14_08450), as in step 2 of module M00010.
Step 3: Isocitrate => 2-Oxoglutarate. Reaction R01899 (EQM14_08440), as in step 3 of module M00010. Then: Reaction R00268 (EQM14_08440), as in step 3 of module M00010. Alternatively: Reaction R00267 (EQM14_08440), as in step 3 of module M00010. Alternatively: Reaction R00709 (EQM14_05365), as in step 3 of module M00010.
Step 4: 2-Oxoglutarate + Enzyme N6-(lipoyl)lysine => [Dihydrolipoyllysine-residue succinyltransferase] S-succinyldihydrolipoyllysine. Reaction R00621 then R03316 or R01700. No gene is listed for this step.
Step 5: [Dihydrolipoyllysine-residue succinyltransferase] S-succinyldihydrolipoyllysine <=> Succinyl-CoA + Enzyme N6-(dihydrolipoyl)lysine. Reaction R02570. No gene is listed for this step.
Step 6: Enzyme N6-(dihydrolipoyl)lysine <=> Enzyme N6-(lipoyl)lysine. Enzyme N6-(dihydrolipoyl)lysine + NAD+ <=> Enzyme N6-(lipoyl)lysine + NADH + H+ (R07618, EC 1.8.1.4). Catalysed by dihydrolipoyl dehydrogenase: lpdA (EQM14_04875).
* Alternative to steps 4-5: 2-Oxoglutarate <=> Succinyl-CoA. 2 Reduced ferredoxin + Succinyl-CoA + CO2 + 2 H+ <=> 2 Oxidized ferredoxin + 2-Oxoglutarate + CoA (R01197, EC 1.2.7.11, 1.2.7.3). Catalysed by 2-oxoglutarate/2-oxoacid ferredoxin oxidoreductase subunit alpha: EQM14_00430; 2-oxoglutarate/2-oxoacid ferredoxin oxidoreductase subunit beta: EQM14_00435; 2-oxoglutarate ferredoxin oxidoreductase subunit delta: EQM14_00425; 2-oxoglutarate ferredoxin oxidoreductase subunit gamma: EQM14_00440.
Step 7: Succinyl-CoA <=> Succinate. Reaction R00405 or R00432 or R00727 or R10343. No gene is listed for this step.
Step 8: Succinate <=> Fumarate. Quinone + Succinate <=> Hydroquinone + Fumarate (R02164, EC 1.3.5.1). Catalysed by succinate dehydrogenase flavoprotein subunit: EQM14_09225; succinate dehydrogenase iron-sulfur subunit: EQM14_09220.
Step 9: Fumarate <=> (S)-Malate. (S)-Malate <=> Fumarate + H2O (R01082, EC 4.2.1.2). Catalysed by fumarate hydratase subunit alpha: EQM14_06535; fumarate hydratase subunit beta: EQM14_06530; fumarate hydratase, class II: fumC (EQM14_03600), fumC (EQM14_06525), fumC (EQM14_05485).
Step 10: (S)-Malate => Oxaloacetate. Reaction R00342 or R00361. No gene is listed for this step.

Further reactions
* Pyruvate <=> Acetyl-CoA. 2 Reduced ferredoxin + Acetyl-CoA + CO2 + 2 H+ <=> 2 Oxidized ferredoxin + Pyruvate + CoA (R01196, EC 1.2.7.1, 1.2.7.11). Catalysed by 2-oxoglutarate/2-oxoacid ferredoxin oxidoreductase subunit alpha: EQM14_00430; 2-oxoglutarate/2-oxoacid ferredoxin oxidoreductase subunit beta: EQM14_00435; pyruvate-ferredoxin/flavodoxin oxidoreductase: nifJ (EQM14_09370), nifJ (EQM14_15555), nifJ (EQM14_09995).
* Oxaloacetate => Phosphoenolpyruvate. GTP + Oxaloacetate <=> GDP + Phosphoenolpyruvate + CO2 (R00431, EC 4.1.1.32). Catalysed by phosphoenolpyruvate carboxykinase (GTP): EQM14_15440.
* Oxaloacetate => Phosphoenolpyruvate. ITP + Oxaloacetate <=> IDP + Phosphoenolpyruvate + CO2 (R00726, EC 4.1.1.32). Catalysed by phosphoenolpyruvate carboxykinase (GTP): EQM14_15440.

Compounds on the reference map, across all species
Pyruvate; Acetyl-CoA; 2-Oxoglutarate; Oxaloacetate; Succinate; Thiamin diphosphate; Phosphoenolpyruvate; Succinyl-CoA; Fumarate; (S)-Malate; Citrate; Isocitrate; cis-Aconitate; 2-(alpha-Hydroxyethyl)thiamine diphosphate; Oxalosuccinate; 3-Carboxy-1-hydroxypropyl-ThPP; Enzyme N6-(lipoyl)lysine; Enzyme N6-(dihydrolipoyl)lysine; [Dihydrolipoyllysine-residue succinyltransferase] S-succinyldihydrolipoyllysine; [Dihydrolipoyllysine-residue acetyltransferase] S-acetyldihydrolipoyllysine

Modules complete in this genome
* Citrate cycle, first carbon oxidation, oxaloacetate => 2-oxoglutarate (M00010)
* Pyruvate oxidation, pyruvate => acetyl-CoA (M00307)

Related pathways
* Glycolysis / Gluconeogenesis; Ascorbate and aldarate metabolism; Fatty acid biosynthesis; Fatty acid degradation; Oxidative phosphorylation; Arginine biosynthesis; Alanine, aspartate and glutamate metabolism; Valine, leucine and isoleucine degradation; D-Amino acid metabolism; Glyoxylate and dicarboxylate metabolism
